UMP biosynthesis via de novo pathway in Amycolatopsis umgeniensis

Class: Pyrimidine metabolism. Proteins placed by automatic annotation (unreviewed entries).

Sub-pathway: (S)-dihydroorotate from bicarbonate
Step 1 of 3: carbamoyl-phosphate synthase (glutamine-hydrolyzing) (EC 6.3.5.5); glutaminase (EC 3.5.1.2). Genes: carA (HDA45_007153, A0A841BAN1)
  hydrogencarbonate + L-glutamine + 2 ATP + H2O = carbamoyl phosphate + L-glutamate + 2 ADP + phosphate + 2 H(+) [RHEA:18633]
  L-glutamine + H2O = L-glutamate + NH4(+) [RHEA:15889]
Step 1 of 3: carbamoyl-phosphate synthase (glutamine-hydrolyzing) (EC 6.3.5.5); carbamoyl-phosphate synthase (ammonia) (EC 6.3.4.16). Genes: carB (HDA45_007154, A0A841BCM0)
  hydrogencarbonate + L-glutamine + 2 ATP + H2O = carbamoyl phosphate + L-glutamate + 2 ADP + phosphate + 2 H(+) [RHEA:18633]
  hydrogencarbonate + NH4(+) + 2 ATP = carbamoyl phosphate + 2 ADP + phosphate + 2 H(+) [RHEA:18029]
Step 2 of 3: aspartate carbamoyltransferase (EC 2.1.3.2). Genes: pyrB (HDA45_007150, A0A841BE76)
  carbamoyl phosphate + L-aspartate = N-carbamoyl-L-aspartate + phosphate + H(+) [RHEA:20013]
Step 3 of 3: dihydroorotase (EC 3.5.2.3). Genes: pyrC (HDA45_007151, A0A841BEZ2)
  (S)-dihydroorotate + H2O = N-carbamoyl-L-aspartate + H(+) [RHEA:24296]

Sub-pathway: orotate from (S)-dihydroorotate (quinone route)
Step 1 of 1: dihydroorotate dehydrogenase (quinone) (EC 1.3.5.2). Genes: pyrD (HDA45_006682, A0A841BCN4)
  (S)-dihydroorotate + a quinone = orotate + a quinol [RHEA:30187]

Sub-pathway: UMP from orotate
Step 1 of 2: orotate phosphoribosyltransferase (EC 2.4.2.10). Genes: pyrE (HDA45_003889, A0A841B5D6)
  orotidine 5'-phosphate + diphosphate = orotate + 5-phospho-alpha-D-ribose 1-diphosphate [RHEA:10380]
Step 2 of 2: orotidine-5'-phosphate decarboxylase (EC 4.1.1.23). Genes: HDA45_007155 (A0A841BE78)
  orotidine 5'-phosphate + H(+) = UMP + CO2 [RHEA:11596]
